Organism: Piromyces finnis. Proteins placed by automatic annotation (unreviewed entries).

Member: UDP-N-acetylglucosamine--dolichyl-phosphate N-acetylglucosaminephosphotransferase (EC 2.7.8.15). Genes: BCR36DRAFT_396927 (A0A1Y1VCW4)
  a di-trans,poly-cis-dolichyl phosphate + UDP-N-acetyl-alpha-D-glucosamine = an N-acetyl-alpha-D-glucosaminyl-diphospho-di-trans,poly-cis-dolichol + UMP [RHEA:13289]
Member: dolichyldiphosphatase (EC 3.6.1.43). Genes: BCR36DRAFT_349635 (A0A1Y1VCY8)
  a di-trans,poly-cis-dolichyl diphosphate + H2O = a di-trans,poly-cis-dolichyl phosphate + phosphate + H(+) [RHEA:14385]
Member: dolichyl-phosphate-mannose--protein mannosyltransferase (EC 2.4.1.109). Genes: BCR36DRAFT_334894 (A0A1Y1V027), BCR36DRAFT_358563 (A0A1Y1V2H6), BCR36DRAFT_585926 (A0A1Y1V3I1), BCR36DRAFT_355346 (A0A1Y1V5P8)
  a di-trans,poly-cis-dolichyl beta-D-mannosyl phosphate + L-seryl-[protein] = 3-O-(alpha-D-mannosyl)-L-seryl-[protein] + a di-trans,poly-cis-dolichyl phosphate + H(+) [RHEA:17377]
  a di-trans,poly-cis-dolichyl beta-D-mannosyl phosphate + L-threonyl-[protein] = 3-O-(alpha-D-mannosyl)-L-threonyl-[protein] + a di-trans,poly-cis-dolichyl phosphate + H(+) [RHEA:53396]
Member: dolichyl-phosphate beta-D-mannosyltransferase (EC 2.4.1.83). Genes: BCR36DRAFT_581601 (A0A1Y1VF29)
  a di-trans,poly-cis-dolichyl phosphate + GDP-alpha-D-mannose = a di-trans,poly-cis-dolichyl beta-D-mannosyl phosphate + GDP [RHEA:21184]
Member: dolichyl-diphosphooligosaccharide--protein glycotransferase (EC 2.4.99.18). Genes: BCR36DRAFT_342575 (A0A1Y1VNE7)
  a di-trans,poly-cis-dolichyl diphosphooligosaccharide + L-asparaginyl-[protein] = N(4)-(oligosaccharide-(1->4)-N-acetyl-beta-D-glucosaminyl-(1->4)-N-acetyl-beta-D-glucosaminyl)-L-asparaginyl-[protein] + a di-trans,poly-cis-dolichyl diphosphate + H(+) [RHEA:22980]
Member: GDP-Man:Man2GlcNAc2-PP-dolichol alpha-1,6-mannosyltransferase (EC 2.4.1.257); GDP-Man:Man1GlcNAc2-PP-dolichol alpha-1,3-mannosyltransferase (EC 2.4.1.132). Genes: BCR36DRAFT_319109 (A0A1Y1VJ91)
  an alpha-D-Man-(1->3)-beta-D-Man-(1->4)-beta-D-GlcNAc-(1->4)-alpha-D-GlcNAc-diphospho-di-trans,poly-cis-dolichol + GDP-alpha-D-mannose = an alpha-D-Man-(1->3)-[alpha-D-Man-(1->6)]-beta-D-Man-(1->4)-beta-D-GlcNAc-(1->4)-alpha-D-GlcNAc-diphospho-di-trans,poly-cis-dolichol + GDP + H(+) [RHEA:29519]
  a beta-D-Man-(1->4)-beta-D-GlcNAc-(1->4)-alpha-D-GlcNAc-diphospho-di-trans,poly-cis-dolichol + GDP-alpha-D-mannose = an alpha-D-Man-(1->3)-beta-D-Man-(1->4)-beta-D-GlcNAc-(1->4)-alpha-D-GlcNAc-diphospho-di-trans,poly-cis-dolichol + GDP + H(+) [RHEA:29515]
Member: GDP-Man:Man3GlcNAc2-PP-dolichol alpha-1,2-mannosyltransferase (EC 2.4.1.131). Genes: BCR36DRAFT_333132 (A0A1Y1V1V1)
  an alpha-D-Man-(1->3)-[alpha-D-Man-(1->6)]-beta-D-Man-(1->4)-beta-D-GlcNAc-(1->4)-alpha-D-GlcNAc-diphospho-di-trans,poly-cis-dolichol + 2 GDP-alpha-D-mannose = an alpha-D-Man-(1->2)-alpha-D-Man-(1->2)-alpha-D-Man-(1->3)-[alpha-D-Man-(1->6)]-beta-D-Man-(1->4)-beta-D-GlcNAc-(1->4)-alpha-D-GlcNAc-diphospho-di-trans,poly-cis-dolichol + 2 GDP + 2 H(+) [RHEA:29523]
Member: dolichyl-P-Man:Man5GlcNAc2-PP-dolichol alpha-1,3-mannosyltransferase (EC 2.4.1.258). Genes: BCR36DRAFT_332570 (A0A1Y1V324)
  an alpha-D-Man-(1->2)-alpha-D-Man-(1->2)-alpha-D-Man-(1->3)-[alpha-D-Man-(1->6)]-beta-D-Man-(1->4)-beta-D-GlcNAc-(1->4)-alpha-D-GlcNAc-diphospho-di-trans,poly-cis-dolichol + a di-trans,poly-cis-dolichyl beta-D-mannosyl phosphate = an alpha-D-Man-(1->2)-alpha-D-Man-(1->2)-alpha-D-Man-(1->3)-[alpha-D-Man-(1->3)-alpha-D-Man-(1->6)]-beta-D-Man-(1->4)-beta-D-GlcNAc-(1->4)-alpha-D-GlcNAc-diphospho-di-trans,poly-cis-dolichol + a di-trans,poly-cis-dolichyl phosphate + H(+) [RHEA:29527]
Member: dolichyl-P-Man:Man7GlcNAc2-PP-dolichol alpha-1,6-mannosyltransferase (EC 2.4.1.260). Genes: BCR36DRAFT_85397 (A0A1Y1V5M6)
  an alpha-D-Man-(1->2)-alpha-D-Man-(1->2)-alpha-D-Man-(1->3)-[alpha-D-Man-(1->2)-alpha-D-Man-(1->3)-alpha-D-Man-(1->6)]-beta-D-Man-(1->4)-beta-D-GlcNAc-(1->4)-alpha-D-GlcNAc-diphospho-di-trans,poly-cis-dolichol + a di-trans,poly-cis-dolichyl beta-D-mannosyl phosphate = an alpha-D-Man-(1->2)-alpha-D-Man-(1->2)-alpha-D-Man-(1->3)-[alpha-D-Man-(1->2)-alpha-D-Man-(1->3)-[alpha-D-Man-(1->6)]-alpha-D-Man-(1->6)]-beta-D-Man-(1->4)-beta-D-GlcNAc-(1->4)-alpha-D-GlcNAc-diphospho-di-trans,poly-cis-dolichol + a di-trans,poly-cis-dolichyl phosphate + H(+) [RHEA:29535]
Member: ditrans,polycis-polyprenyl diphosphate synthase [(2E,6E)-farnesyl diphosphate specific] (EC 2.5.1.87). Genes: BCR36DRAFT_406184 (A0A1Y1V1B0)
  n isopentenyl diphosphate + (2E,6E)-farnesyl diphosphate = a di-trans,poly-cis-polyprenyl diphosphate + n diphosphate [RHEA:53008]
Member: dolichyl-phosphate-mannose--protein mannosyltransferase (EC 2.4.1.109). Genes: BCR36DRAFT_586690 (A0A1Y1V0M2), BCR36DRAFT_396471 (A0A1Y1VDZ5), BCR36DRAFT_581254 (A0A1Y1VHA8)
  a di-trans,poly-cis-dolichyl beta-D-mannosyl phosphate + L-threonyl-[protein] = 3-O-(alpha-D-mannosyl)-L-threonyl-[protein] + a di-trans,poly-cis-dolichyl phosphate + H(+) [RHEA:53396]
  a di-trans,poly-cis-dolichyl beta-D-mannosyl phosphate + L-seryl-[protein] = 3-O-(alpha-D-mannosyl)-L-seryl-[protein] + a di-trans,poly-cis-dolichyl phosphate + H(+) [RHEA:17377]
Other members. Genes: BCR36DRAFT_587674 (A0A1Y1UWL0), BCR36DRAFT_334567 (A0A1Y1V0B1), BCR36DRAFT_296812 (A0A1Y1V4A0), BCR36DRAFT_354006 (A0A1Y1V922), BCR36DRAFT_412200 (A0A1Y1V9V1), BCR36DRAFT_582881 (A0A1Y1VBH5), BCR36DRAFT_582853 (A0A1Y1VC30), BCR36DRAFT_582854 (A0A1Y1VD94), BCR36DRAFT_581589 (A0A1Y1VF36), BCR36DRAFT_581703 (A0A1Y1VH85), BCR36DRAFT_155274 (A0A1Y1VJX2), BCR36DRAFT_366652 (A0A1Y1VL02)

Pathway: protein glycosylation (protein modification) in Piromyces finnis.
